# Solute transport > carrier-mediated transport > DMT superfamily > NST-TPT group > nucleotide sugar transporter (CSTLP)

Organism: Cucumis sativus L.
Source: MapMan bin assignment (PLAZA 5.0)

Genes assigned to this bin (2):
- CsaV3_6G003980
- CsaV3_6G010050

Identifier: 24.2.1.1.7
Parent bin: Solute transport > carrier-mediated transport > DMT superfamily > NST-TPT group
